Gluconeogenesis in Thermocrinis minervae

Class: Carbohydrate biosynthesis. Proteins placed by automatic annotation (unreviewed entries).

Member: fructose-bisphosphatase (EC 3.1.3.11); fructose-bisphosphate aldolase (EC 4.1.2.13). Genes: fbp (SAMN05444391_1344, A0A1M6T8E6)
  beta-D-fructose 1,6-bisphosphate + H2O = beta-D-fructose 6-phosphate + phosphate [RHEA:11064]
  beta-D-fructose 1,6-bisphosphate = D-glyceraldehyde 3-phosphate + dihydroxyacetone phosphate [RHEA:14729]
Member: pyruvate, water dikinase (EC 2.7.9.2). Genes: SAMN05444391_0026 (A0A1M6Q0C5)
  pyruvate + ATP + H2O = phosphoenolpyruvate + AMP + phosphate + 2 H(+) [RHEA:11364]
Member: triose-phosphate isomerase (EC 5.3.1.1). Genes: tpiA (SAMN05444391_1277, A0A1M6T2W1)
  D-glyceraldehyde 3-phosphate = dihydroxyacetone phosphate [RHEA:18585]
